# beta-Lactam resistance - Candidatus Beckwithbacteria bacterium GW2011_GWC1_49_16
KEGG pathway mib01501
Organism: Candidatus Beckwithbacteria bacterium GW2011_GWC1_49_16 (Prokaryotes > Bacteria > Bacteria incertae sedis > Bacteria candidate phyla)
The steps and any description are KEGG's general ones. This genome's genes are matched to them by orthology.
Class: Human Diseases > Drug resistance: antimicrobial

Interactions and regulation (reference wiring, genes placed by orthology):
  Key: -> activation, -| inhibition, => induced expression, =| repressed expression, --- binding, -+- dissociation, ..> indirect effect, -/- lost interaction, ... state change.
  UY43_C0001G0095 [penP] -| beta-Lactam antibiotics
  beta-Lactam antibiotics -| UY43_C0001G0328 [mrdA]

Genes:
  UY43_C0001G0095: hypothetical protein [K17836; EC 3.5.2.6]
  UY43_C0001G0328: penicillin-binding protein 2, penicillin-binding protein 2 [K05515; EC 3.4.16.4]
